A KEGG organism pathway
Organism: Mannheimia haemolytica USDA-ARS-USMARC-183 (Prokaryotes > Bacteria > other Gammaproteobacteria > Mannheimia)
The steps and any description are KEGG's general ones. This genome's genes are matched to them by orthology.

Reactions
  1D-myo-Inositol 3-phosphate => myo-Inositol. 1D-myo-Inositol 3-phosphate + H2O <=> myo-Inositol + Orthophosphate (R01187, EC 3.1.3.25). Catalysed by myo-inositol-1(or 4)-monophosphatase: D650_6290.
  Inositol 1-phosphate => myo-Inositol. Inositol 1-phosphate + H2O <=> myo-Inositol + Orthophosphate (R01185, EC 3.1.3.25). Catalysed by myo-inositol-1(or 4)-monophosphatase: D650_6290.
  myo-Inositol <=> 2,4,6/3,5-Pentahydroxycyclohexanone. myo-Inositol + NAD+ <=> 2,4,6/3,5-Pentahydroxycyclohexanone + NADH + H+ (R01183, EC 1.1.1.18). Catalysed by myo-inositol 2-dehydrogenase / D-chiro-inositol 1-dehydrogenase: iolG (D650_25700).
  2,4,6/3,5-Pentahydroxycyclohexanone <=> 3D-3,5/4-Trihydroxycyclohexane-1,2-dione. 2,4,6/3,5-Pentahydroxycyclohexanone <=> 3D-3,5/4-Trihydroxycyclohexane-1,2-dione + H2O (R02782, EC 4.2.1.44). Catalysed by inosose dehydratase: iolE (D650_25690).
  3D-3,5/4-Trihydroxycyclohexane-1,2-dione => 5-Deoxy-D-glucuronate. 3D-3,5/4-Trihydroxycyclohexane-1,2-dione + H2O <=> 5-Deoxy-D-glucuronate (R08603, EC 3.7.1.22). Catalysed by 3D-(3,5/4)-trihydroxycyclohexane-1,2-dione acylhydrolase (decyclizing): iolD (D650_25670).
  5-Deoxy-D-glucuronate <=> 2-Deoxy-5-keto-D-gluconic acid (R08503, EC 5.3.1.30). Catalysed by 5-deoxy-glucuronate isomerase: iolB (D650_25790).
  2-Deoxy-5-keto-D-gluconic acid => 2-Deoxy-5-keto-D-gluconic acid 6-phosphate. 2-Deoxy-5-keto-D-gluconic acid + ATP <=> 2-Deoxy-5-keto-D-gluconic acid 6-phosphate + ADP (R05661, EC 2.7.1.92). Catalysed by 5-dehydro-2-deoxygluconokinase: iolC (D650_25650).
  3-Oxopropanoate => Acetyl-CoA. 3-Oxopropanoate + CoA + NAD+ <=> Acetyl-CoA + CO2 + NADH + H+ (R00705, EC 1.2.1.18, 1.2.1.27). Catalysed by malonate-semialdehyde dehydrogenase (acetylating) / methylmalonate-semialdehyde dehydrogenase: mmsA (D650_25780).
  3-Oxopropanoate => Acetyl-CoA. 3-Oxopropanoate + CoA + NADP+ <=> Acetyl-CoA + CO2 + NADPH + H+ (R00706, EC 1.2.1.18). Catalysed by malonate-semialdehyde dehydrogenase (acetylating) / methylmalonate-semialdehyde dehydrogenase: mmsA.
  Glycerone phosphate => D-Glyceraldehyde 3-phosphate. D-Glyceraldehyde 3-phosphate <=> Glycerone phosphate (R01015, EC 5.3.1.1). Catalysed by triosephosphate isomerase (TIM): D650_4080.
  myo-Inositol 4-phosphate => myo-Inositol. myo-Inositol 4-phosphate + H2O <=> myo-Inositol + Orthophosphate (R01186, EC 3.1.3.25). Catalysed by myo-inositol-1(or 4)-monophosphatase: D650_6290.
  1D-chiro-Inositol <=> 1-Keto-D-chiro-inositol. 1D-chiro-Inositol + NAD+ <=> 1-Keto-D-chiro-inositol + NADH + H+ (R09951, EC 1.1.1.369). Catalysed by myo-inositol 2-dehydrogenase / D-chiro-inositol 1-dehydrogenase: iolG.

The pathway described above: Inositol phosphate metabolism - Mannheimia haemolytica USDA-ARS-USMARC-183
KEGG pathway mhq00562
Class: Metabolism > Carbohydrate metabolism
